FAD biosynthesis in Methylorubrum salsuginis

Class: Cofactor biosynthesis. Proteins placed by automatic annotation (unreviewed entries).

Sub-pathway: FAD from FMN
Step 1 of 1: FAD synthase (EC 2.7.7.2); riboflavin kinase (EC 2.7.1.26). Genes: SAMN04488125_113119 (A0A1I4H328)
  FMN + ATP + H(+) = FAD + diphosphate [RHEA:17237]
  riboflavin + ATP = FMN + ADP + H(+) [RHEA:14357]
